Organism: Pandoraea sputorum. Proteins placed by automatic annotation (unreviewed entries).

Member: enoyl-[acyl-carrier-protein] reductase (NADH) (EC 1.3.1.9); trans-2-enoyl-CoA reductase (NAD(+)) (EC 1.3.1.44). Genes: fabV (SAMEA4530655_01162, A0A239SDH9)
  a 2,3-saturated acyl-[ACP] + NAD(+) = a (2E)-enoyl-[ACP] + NADH + H(+) [RHEA:10240]
  a 2,3-saturated acyl-CoA + NAD(+) = a (2E)-enoyl-CoA + NADH + H(+) [RHEA:18177]
Member: beta-ketoacyl-[acyl-carrier-protein] synthase III (EC 2.3.1.180). Genes: fabH (SAMEA4530655_04200, A0A239SSW6)
  malonyl-[ACP] + acetyl-CoA + H(+) = 3-oxobutanoyl-[ACP] + CO2 + CoA [RHEA:12080]
Member: 3-oxoacyl-[acyl-carrier-protein] reductase (EC 1.1.1.100). Genes: fabG_19 (SAMEA4530655_04198, A0A239SU26)
  a (3R)-hydroxyacyl-[ACP] + NADP(+) = a 3-oxoacyl-[ACP] + NADPH + H(+) [RHEA:17397]
Member: beta-ketoacyl-[acyl-carrier-protein] synthase I (EC 2.3.1.41); beta-ketoacyl-[acyl-carrier-protein] synthase II (EC 2.3.1.179). Genes: fabF (SAMEA4530655_04196, A0A239SUB6)
  a fatty acyl-[ACP] + malonyl-[ACP] + H(+) = a 3-oxoacyl-[ACP] + holo-[ACP] + CO2 [RHEA:22836]
  (9Z)-hexadecenoyl-[ACP] + malonyl-[ACP] + H(+) = 3-oxo-(11Z)-octadecenoyl-[ACP] + holo-[ACP] + CO2 [RHEA:55040]
Other members. Genes: acpP (SAMEA4530655_04197, A0A239SSK4), accB (SAMEA4530655_04461, A0A239SUN0)

Pathway: fatty acid biosynthesis (lipid metabolism) in Pandoraea sputorum.
